L-histidine biosynthesis in Spirosoma agri

Class: Amino-acid biosynthesis. Proteins placed by automatic annotation (unreviewed entries).

Sub-pathway: L-histidine from 5-phospho-alpha-D-ribose 1-diphosphate
Step 1 of 9: ATP phosphoribosyltransferase (EC 2.4.2.17). Genes: hisG (GK091_23440, A0A6M0IQR7)
  1-(5-phospho-beta-D-ribosyl)-ATP + diphosphate = 5-phospho-alpha-D-ribose 1-diphosphate + ATP [RHEA:18473]
Step 3 of 9: phosphoribosyl-AMP cyclohydrolase (EC 3.5.4.19); phosphoribosyl-ATP diphosphatase (EC 3.6.1.31). Genes: hisI (GK091_00205, A0A6M0ICD6)
  1-(5-phospho-beta-D-ribosyl)-5'-AMP + H2O = 1-(5-phospho-beta-D-ribosyl)-5-[(5-phospho-beta-D-ribosylamino)methylideneamino]imidazole-4-carboxamide [RHEA:20049]
  1-(5-phospho-beta-D-ribosyl)-ATP + H2O = 1-(5-phospho-beta-D-ribosyl)-5'-AMP + diphosphate + H(+) [RHEA:22828]
Step 4 of 9: 1-(5-phosphoribosyl)-5-[(5-phosphoribosylamino)methylideneamino]imidazole-4-carboxamide isomerase (EC 5.3.1.16). Genes: hisA (GK091_26425, A0A6M0ISJ2)
  1-(5-phospho-beta-D-ribosyl)-5-[(5-phospho-beta-D-ribosylamino)methylideneamino]imidazole-4-carboxamide = 5-[(5-phospho-1-deoxy-D-ribulos-1-ylimino)methylamino]-1-(5-phospho-beta-D-ribosyl)imidazole-4-carboxamide [RHEA:15469]
Step 5 of 9: imidazole glycerol-phosphate synthase (EC 4.3.2.10). Genes: hisF (GK091_26440, A0A6M0IQT8)
  5-[(5-phospho-1-deoxy-D-ribulos-1-ylimino)methylamino]-1-(5-phospho-beta-D-ribosyl)imidazole-4-carboxamide + L-glutamine = D-erythro-1-(imidazol-4-yl)glycerol 3-phosphate + 5-amino-1-(5-phospho-beta-D-ribosyl)imidazole-4-carboxamide + L-glutamate + H(+) [RHEA:24793]
Step 5 of 9: imidazole glycerol-phosphate synthase (EC 4.3.2.10); glutaminase (EC 3.5.1.2). Genes: hisH (GK091_26420, A0A6M0IPZ0)
  5-[(5-phospho-1-deoxy-D-ribulos-1-ylimino)methylamino]-1-(5-phospho-beta-D-ribosyl)imidazole-4-carboxamide + L-glutamine = D-erythro-1-(imidazol-4-yl)glycerol 3-phosphate + 5-amino-1-(5-phospho-beta-D-ribosyl)imidazole-4-carboxamide + L-glutamate + H(+) [RHEA:24793]
  L-glutamine + H2O = L-glutamate + NH4(+) [RHEA:15889]
Step 6 of 9: imidazoleglycerol-phosphate dehydratase (EC 4.2.1.19); histidinol-phosphatase (EC 3.1.3.15). Genes: hisB (GK091_19830, A0A6M0ILF8)
  D-erythro-1-(imidazol-4-yl)glycerol 3-phosphate = 3-(imidazol-4-yl)-2-oxopropyl phosphate + H2O [RHEA:11040]
  L-histidinol phosphate + H2O = L-histidinol + phosphate [RHEA:14465]
Step 7 of 9: histidinol-phosphate transaminase (EC 2.6.1.9). Genes: hisC (GK091_23410, A0A6M0INF9)
  L-histidinol phosphate + 2-oxoglutarate = 3-(imidazol-4-yl)-2-oxopropyl phosphate + L-glutamate [RHEA:23744]
Step 9 of 9: histidinol dehydrogenase (EC 1.1.1.23). Genes: hisD (GK091_23435, A0A6M0IP91)
  L-histidinol + 2 NAD(+) + H2O = L-histidine + 2 NADH + 3 H(+) [RHEA:20641]
